Gut microbiome atlas model msp_0309: Exchange and demand reactions
Organism: unclassified Blautia (metagenomic species pangenome msp_0309)
143 reactions.

Boundary reactions, boundary, both ways: Cl-; Cu2+; Mg; Ca2+; H2O; H2; Fe2+; fe3; L-Alanine; L-Arginine; L-Asparagine; L-Aspartate; L-Cysteine; L-Glutamate; L-Glutamine; L-Histidine; L-Isoleucine; L-Leucine; L-Lysine; L-Methionine; L-Phenylalanine; L-Threonine; L-Tryptophan; L-Tyrosine; L-Valine; Glycine; L-Proline; Mn2+; Co2+; Folate; H+; Zn2+; L-Serine.
Boundary reactions, boundary, closed by default: Sulfate; Nitrite; O2; H2S; Amylotriose; BIOT; Cytidine; Cytosine; D-Alanine; Deoxyguanosine; Deoxyinosine; Deoxyuridine; D-Serine; Glycerol; GSH; Guanine; Homocysteine; L-Inositol; Ornithine; PPi; XAN; 5'-Deoxyadenosine; BET; Calomide; Cbl; Citrate; Cys-Gly; Glycolaldehyde; Maltohexaose; Methanol; N-Acetyl-D-glucosamine; Putrescine; Salicin; Sorbitol; Spermidine; Taurine; Thiamin; TRHL; Tryptamine; Tyramine; Ursin; Oxidized glutathione; Adenine; Nicotinamide; D-Glutamate; Nitrate; N-Acetyl-D-mannosamine; Siroheme; Menaquinone 7; 2-Demethylmenaquinone 8; Menaquinone 8; Ubiquinone-8; ABEE; Neu5Ac; Nicotinamide ribonucleotide; 1,2-Diacyl-sn-glycerol dioctadecanoyl; Cholesterol; L-Fucose; Arabinan; Amylose; Melitose; H2O2; NO; Sulfite.
Boundary reactions, boundary, leaves the system: NH3; Biomass; Butyrate; D-Lactate; Ethanol; Formate; L-Lactate; Propionate; CO2; Acetate; Succinate; Acetaldehyde; Choline; Acetoacetate; Formaldehyde; Fumarate; indol; Arachidonate; Isovaleric acid.
Boundary reactions, boundary, enters the system: Phosphate; D-Glucose; Adenosine; AMP; Deoxyadenosine; Deoxycytidine; D-Ribose; Heme; HYXN; Inosine; LACT; L-Arabinose; Maltose; Niacin; Pyridoxal; Riboflavin; Sucrose; Thyminose; Uracil; Uridine; PAN; D-Fructose; D-Mannose; beta D-Galactose; Starch; Melibiose; N2.